MapMan bin: Amino acid metabolism > biosynthesis > pyruvate family > pyruvate-derived amino acids > ketol-acid reductoisomerase
Species: Prasinoderma coloniale
Database: MapMan bin assignment (PLAZA 5.0)
Identifier: 4.1.3.2.2
Parent bin: Amino acid metabolism > biosynthesis > pyruvate family > pyruvate-derived amino acids

Genes assigned to this bin (1):
- PRCOL_00005526
